Organism: Rattus norvegicus (translated from human by orthology)
Evidence: text mining, prediction, high-throughput screens or automatic expansion of pathway diagrams; not curated as such by hand

Text-mined or predicted regulation:
1. Phosphorylation at Ser2032 by Prkcb [KEA; PMID 17570479]; Rps6ka3 [KEA; PMID 17570479]

Target: D3ZGS2
Identifier: D3ZGS2